NAD metabolism in Parabacteroides johnsonii CL02T12C29
Subsystem of AGORA2 Parabacteroides johnsonii CL02T12C29, a genome-scale metabolic model of Parabacteroides johnsonii CL02T12C29, version 2.01. It holds 16 reactions and 19 genes.
Reactions are grouped by the subsystem they have in other AGORA2 strains.

reaction | equation | compartment | EC | gene rule | PMID
ASPO1: L-aspartate oxidase | L-aspartate + H2O + O2 → Hydrogen peroxide + Ammonium + Oxaloacetate | cytoplasm | 1.4.3.16 | HMPREF1077_RS07970 or WP_008146789.1 | -
ASPO5: L-aspartate oxidase | L-aspartate + Fumarate → H+ + Iminoaspartate + Succinate | cytoplasm | 1.4.3.16 | - | -
QULNS: quinolinate synthase | Dihydroxyacetone phosphate + Iminoaspartate → 2 H2O + phosphate + quinolinate(2-) | cytoplasm | 4.1.99.- | 999419.3.1642.peg | -
NNDPR: Nicotinate-Nucleotide Diphosphorylase (Carboxylating) | 2 H+ + 5-Phospho-alpha-D-ribose 1-diphosphate + quinolinate(2-) → CO2 + Nicotinate D-ribonucleotide + Diphosphate | cytoplasm | 2.4.2.19 | 999419.3.2346.peg | -
NNATr: Nicotinate-Nucleotide Adenylyltransferase | ATP + H+ + Nicotinate D-ribonucleotide → Deamino-NAD+ + Diphosphate | cytoplasm | 2.7.7.1, 2.7.7.18 | 999419.3.1194_4.peg | -
NADS1: NAD synthase (nh3) | ATP + Deamino-NAD+ + Ammonium → AMP + H+ + NAD+ + Diphosphate | cytoplasm | 6.3.1.5, 6.3.5.1 | 999419.3.2603.peg | -
NADS2: NAD Synthase (Glutamine-Hydrolysing) | ATP + Deamino-NAD+ + L-glutamine + H2O → AMP + L-glutamate + H+ + NAD+ + Diphosphate | cytoplasm | 6.3.5.1 | HMPREF1077_RS12690 or WP_008156671.1 | -
NNDMBRT: Nicotinate-nucleotide dimethylbenzimidazole phosphoribosyltransferase | 5,6-Dimethylbenzimidazole + Nicotinate D-ribonucleotide → N1-(5-Phospho-alpha-D-ribosyl)-5,6-dimethylbenzimidazole + H+ + Nicotinate | cytoplasm | 2.4.2.21 | WP_008155757.1 or HMPREF1077_RS06915 | -
NP1_r: nucleotide phosphatase | H+ + Nicotinate + alpha-D-Ribose 1-phosphate ⇌ Nicotinate D-ribonucleoside + phosphate | cytoplasm | 2.4.2.1 | HMPREF1077_RS06225 or HMPREF1077_RS02865 or WP_008155537.1 | -
NICRNS: Nicotinate D-Ribonucleoside Kinase | ATP + Nicotinate D-ribonucleoside → ADP + H+ + Nicotinate D-ribonucleotide | cytoplasm | 2.7.1.173 | - | -
ASPO6: L-aspartate oxidase | L-aspartate + O2 → Hydrogen peroxide + H+ + Iminoaspartate | cytoplasm | 1.4.3.16 | 999419.3.1622.peg | -
NADK: NAD Kinase | ATP + NAD+ → ADP + H+ + NADP+ | cytoplasm | 2.7.1.23 | HMPREF1077_RS18455 or WP_008145807.1 | -
NADK2: NAD kinase (dTTP) | dTTP + NAD+ → dTDP + H+ + NADP+ | cytoplasm | 2.7.1.23 | HMPREF1077_RS18455 or WP_008145807.1 | -
NMNAT: nicotinamide-nucleotide adenylyltransferase | ATP + H+ + NMN → NAD+ + Diphosphate | cytoplasm | 2.7.7.1, 2.7.7.18 | WP_008156435.1 or HMPREF1077_RS05920 | -
NMNPH: NMN phosphatase | ADP + H+ + NMN → ATP + N-Ribosylnicotinamide | cytoplasm | 3.1.3.2 | HMPREF1077_RS08655 | -
PNP: Purine-Nucleoside Phosphorylase | phosphate + N-Ribosylnicotinamide ⇌ H+ + Nicotinamide + alpha-D-Ribose 1-phosphate | cytoplasm | 2.4.2.-, 2.4.2.1 | HMPREF1077_RS06225 or HMPREF1077_RS02865 or WP_008155537.1 | -